A KEGG organism pathway
Organism: Alkaliphilus metalliredigens (Prokaryotes > Bacteria > Clostridia > Alkaliphilus)
Genes are placed on KEGG's reference pathway by orthology. The organism may not use every step.

Reaction sequence 1
Step 1: D-Glucuronate <=> D-Fructuronate (R01482, EC 5.3.1.12). Catalysed by glucuronate isomerase: Amet_1291.
Step 2: D-Fructuronate <=> D-Mannonate. D-Mannonate + NAD+ <=> D-Fructuronate + NADH + H+ (R02454, EC 1.1.1.57). Catalysed by fructuronate reductase: Amet_1293, Amet_3783.
Step 3: D-Mannonate <=> 2-Dehydro-3-deoxy-D-gluconate. D-Mannonate <=> 2-Dehydro-3-deoxy-D-gluconate + H2O (R05606, EC 4.2.1.8). Catalysed by mannonate dehydratase: Amet_1292, Amet_3784.
Step 4: 2-Dehydro-3-deoxy-D-gluconate <=> 2-Dehydro-3-deoxy-6-phospho-D-gluconate. ATP + 2-Dehydro-3-deoxy-D-gluconate <=> ADP + 2-Dehydro-3-deoxy-6-phospho-D-gluconate (R01541, EC 2.7.1.45). Catalysed by 2-dehydro-3-deoxygluconokinase: Amet_1262.
Step 5: 2-Dehydro-3-deoxy-6-phospho-D-gluconate <=> Pyruvate + D-Glyceraldehyde 3-phosphate. 2-Dehydro-3-deoxy-6-phospho-D-gluconate <=> D-Glyceraldehyde 3-phosphate + Pyruvate (R05605, EC 4.1.2.14). Catalysed by 2-dehydro-3-deoxyphosphogluconate aldolase / (4S)-4-hydroxy-2-oxoglutarate aldolase: Amet_1261.

Reaction sequence 2
Step 1: D-Galacturonate <=> D-Tagaturonate (R01983, EC 5.3.1.12). Catalysed by glucuronate isomerase: Amet_1291.
Step 2: D-Tagaturonate => D-Altronate. D-Altronate + NAD+ <=> D-Tagaturonate + NADH + H+ (R02555, EC 1.1.1.58). Catalysed by tagaturonate reductase: Amet_0555.
Step 3: D-Altronate => 2-Dehydro-3-deoxy-D-gluconate. D-Altronate <=> 2-Dehydro-3-deoxy-D-gluconate + H2O (R01540, EC 4.2.1.7). Catalysed by altronate hydrolase: Amet_0556.
Step 4: 2-Dehydro-3-deoxy-D-gluconate <=> 2-Dehydro-3-deoxy-6-phospho-D-gluconate. Reaction R01541 (Amet_1262), as in step 4 of reaction sequence 1.
Step 5: 2-Dehydro-3-deoxy-6-phospho-D-gluconate <=> Pyruvate + D-Glyceraldehyde 3-phosphate. Reaction R05605 (Amet_1261), as in step 5 of reaction sequence 1.

Further reactions
Xylitol <=> D-Xylulose. Xylitol + NAD+ <=> D-Xylulose + NADH + H+ (R01896, EC 1.1.1.14). Catalysed by L-iditol 2-dehydrogenase: Amet_0590.
D-Xylulose <=> D-Xylulose 5-phosphate. ATP + D-Xylulose <=> ADP + D-Xylulose 5-phosphate (R01639, EC 2.7.1.17). Catalysed by xylulokinase: Amet_0591, Amet_3794.
D-Glucose 1-phosphate => UDP-glucose. UTP + D-Glucose 1-phosphate <=> Diphosphate + UDP-glucose (R00289, EC 2.7.7.9). Catalysed by UTP--glucose-1-phosphate uridylyltransferase: Amet_0295, Amet_0375.
D-Xylose <=> D-Xylulose (R01432, EC 5.3.1.5). Catalysed by xylose isomerase: Amet_3796.
5-Dehydro-4-deoxy-D-glucuronate <=> (4S)-4,6-Dihydroxy-2,5-dioxohexanoate (R04383, EC 5.3.1.17). Catalysed by 4-deoxy-L-threo-5-hexosulose-uronate ketol-isomerase: Amet_0900.
4-Deoxy-L-threo-hex-4-enopyranuronate <=> 5-Dehydro-4-deoxy-D-glucuronate (R13196, EC 4.2.99.25). Catalysed by unsaturated pyranuronate lyase: Amet_3782.
2-Dehydro-3-deoxy-D-gluconate <=> (4S)-4,6-Dihydroxy-2,5-dioxohexanoate. 2-Dehydro-3-deoxy-D-gluconate + NAD+ <=> (4S)-4,6-Dihydroxy-2,5-dioxohexanoate + NADH + H+ (R01542, EC 1.1.1.127). Catalysed by 2-dehydro-3-deoxy-D-gluconate 5-dehydrogenase: Amet_0901.
D-Ribulose 5-phosphate <=> D-Xylulose 5-phosphate (R01529, EC 5.1.3.1). Catalysed by ribulose-phosphate 3-epimerase: Amet_2777.
D-Ribulose 1-phosphate <=> Glycerone phosphate + Glycolaldehyde (R12696, EC 4.1.2.17). Catalysed by L-fuculose-phosphate aldolase: Amet_3758.

This pathway is Pentose and glucuronate interconversions - Alkaliphilus metalliredigens.
KEGG pathway amt00040
Class: Metabolism > Carbohydrate metabolism

Modules complete in this genome
Glucuronate degradation, glucuronate => pyruvate + glyceraldehyde-3P (M00061)
Galacturonate degradation, bacteria, galacturonate => pyruvate + glyceraldehyde-3P (M00631)
